# Cytoskeleton organisation > microfilament network > myosin microfilament-based motor protein activities > class VIII myosin

Organism: Oryza sativa ssp. japonica
Source: MapMan bin assignment (PLAZA 5.0)

Genes assigned to this bin (2):
- LOC4343605 (myosin-1)
- LOC4348961 (myosin-1)

Identifier: 20.2.4.2
Parent bin: Cytoskeleton organisation > microfilament network > myosin microfilament-based motor protein activities
